Organism: Microbacterium ulmi. Proteins placed by automatic annotation (unreviewed entries).

Member: aconitate hydratase (EC 4.2.1.3). Genes: acnA (HLA99_10170, A0A7Y2M0I0)
  citrate = D-threo-isocitrate [RHEA:10336]
Member: methylisocitrate lyase (EC 4.1.3.30). Genes: prpB (HLA99_12805, A0A7Y2M1D9)
  (2S,3R)-3-hydroxybutane-1,2,3-tricarboxylate = pyruvate + succinate [RHEA:16809]
Member: 3-isopropylmalate dehydratase (EC 4.2.1.33). Genes: leuC (HLA99_01635, A0A7Y2LXI5)
  (2R,3S)-3-isopropylmalate = (2S)-2-isopropylmalate [RHEA:32287]

Pathway: propanoate degradation (organic acid metabolism) in Microbacterium ulmi.
